D-galactonate degradation in Duganella phyllosphaerae

Class: Carbohydrate acid metabolism. Proteins placed by automatic annotation (unreviewed entries).

Sub-pathway: D-glyceraldehyde 3-phosphate and pyruvate from D-galactonate
Step 1 of 3: galactonate dehydratase (EC 4.2.1.6). Genes: dgoD (DUPY_33500, A0A1E7WHK1)
  D-galactonate = 2-dehydro-3-deoxy-D-galactonate + H2O [RHEA:18649]
